GMP biosynthesis in Texcoconibacillus texcoconensis

Class: Purine metabolism. Proteins placed by automatic annotation (unreviewed entries).

Sub-pathway: GMP from XMP (L-Gln route)
Step 1 of 1: GMP synthase (glutamine-hydrolyzing) (EC 6.3.5.2). Genes: guaA (HNQ41_000717, A0A840QMK3)
  XMP + L-glutamine + ATP + H2O = GMP + L-glutamate + AMP + diphosphate + 2 H(+) [RHEA:11680]
